MapMan bin: Cellular respiration > tricarboxylic acid cycle
Species: Vaccinium macrocarpon
Database: MapMan bin assignment (PLAZA 5.0)
Identifier: 2.3
Parent bin: Cellular respiration
Child terms with annotated genes: Cellular respiration > tricarboxylic acid cycle > citrate synthase (1); Cellular respiration > tricarboxylic acid cycle > aconitase (4); Cellular respiration > tricarboxylic acid cycle > isocitrate dehydrogenase heterodimer (5); Cellular respiration > tricarboxylic acid cycle > 2-oxoglutarate dehydrogenase complex (5); Cellular respiration > tricarboxylic acid cycle > succinyl-CoA ligase heterodimer (2); Cellular respiration > tricarboxylic acid cycle > succinate dehydrogenase complex (13); Cellular respiration > tricarboxylic acid cycle > mitochondrial NAD-dependent malate dehydrogenase (1); Cellular respiration > tricarboxylic acid cycle > mitochondrial NAD-dependent malic enzyme (1)

Cellular respiration > tricarboxylic acid cycle > citrate synthase (1):
- vmacro13609

Cellular respiration > tricarboxylic acid cycle > aconitase (4):
vmacro02235, vmacro09707, vmacro11721, vmacro12204

Cellular respiration > tricarboxylic acid cycle > isocitrate dehydrogenase heterodimer (5):
- vmacro08773
- vmacro17293
- vmacro18454
- vmacro20025
- vmacro20521

Cellular respiration > tricarboxylic acid cycle > 2-oxoglutarate dehydrogenase complex (5):
vmacro09700, vmacro07154, vmacro15163, vmacro07980, vmacro02221

Cellular respiration > tricarboxylic acid cycle > succinyl-CoA ligase heterodimer (2):
vmacro02694, vmacro16027

Cellular respiration > tricarboxylic acid cycle > succinate dehydrogenase complex (13):
- vmacro18308
- vmacro06547
- vmacro19110
- vmacro16762
- vmacro17842
- vmacro08745
- vmacro21541
- vmacro04058
- vmacro12951
- vmacro19116
- vmacro14179
- vmacro05293
- vmacro01018

Cellular respiration > tricarboxylic acid cycle > mitochondrial NAD-dependent malate dehydrogenase (1):
- vmacro09502

Cellular respiration > tricarboxylic acid cycle > mitochondrial NAD-dependent malic enzyme (1):
- vmacro13534
